Organism: Candidatus Avelusimicrobium gallicola. Proteins placed by automatic annotation (unreviewed entries).

Sub-pathway: D-alanine from L-alanine
Step 1 of 1: alanine racemase (EC 5.1.1.1). Genes: B5F75_00830 (A0A1Y4DM32)
  L-alanine = D-alanine [RHEA:20249]

Pathway: D-alanine biosynthesis (amino-acid biosynthesis) in Candidatus Avelusimicrobium gallicola.
